# Cellular respiration > glycolysis > methylglyoxal degradation

Organism: Carpinus fangiana
Source: MapMan bin assignment (PLAZA 5.0)

Cellular respiration > glycolysis > methylglyoxal degradation > lactoyl-glutathione lyase (GLX1) (4):
- Cfa003218
- Cfa010307
- Cfa000211
- Cfa025448

Cellular respiration > glycolysis > methylglyoxal degradation > hydroxy-acyl-glutathione hydrolase (GLX2) (2):
Cfa001187 Cfa025793

Cellular respiration > glycolysis > methylglyoxal degradation > glutathione-independent glyoxalase (GLY-III) (2):
Cfa007732 Cfa007734

Cellular respiration > glycolysis > methylglyoxal degradation > D-lactate dehydrogenase (3):
- Cfa020095
- Cfa024396
- Cfa026190

Identifier: 2.1.2
Parent bin: Cellular respiration > glycolysis
Child terms with annotated genes: Cellular respiration > glycolysis > methylglyoxal degradation > lactoyl-glutathione lyase (GLX1) (4); Cellular respiration > glycolysis > methylglyoxal degradation > hydroxy-acyl-glutathione hydrolase (GLX2) (2); Cellular respiration > glycolysis > methylglyoxal degradation > glutathione-independent glyoxalase (GLY-III) (2); Cellular respiration > glycolysis > methylglyoxal degradation > D-lactate dehydrogenase (3)
